Organism: Acinetobacter defluvii. Proteins placed by automatic annotation (unreviewed entries).

Sub-pathway: L-histidine from 5-phospho-alpha-D-ribose 1-diphosphate
Step 1 of 9: ATP phosphoribosyltransferase (EC 2.4.2.17). Genes: hisG (DJ533_05985, A0A2S2FB86)
  1-(5-phospho-beta-D-ribosyl)-ATP + diphosphate = 5-phospho-alpha-D-ribose 1-diphosphate + ATP [RHEA:18473]
Step 3 of 9: phosphoribosyl-AMP cyclohydrolase (EC 3.5.4.19); phosphoribosyl-ATP diphosphatase (EC 3.6.1.31). Genes: hisI (DJ533_04440, A0A2S2FA89)
  1-(5-phospho-beta-D-ribosyl)-5'-AMP + H2O = 1-(5-phospho-beta-D-ribosyl)-5-[(5-phospho-beta-D-ribosylamino)methylideneamino]imidazole-4-carboxamide [RHEA:20049]
  1-(5-phospho-beta-D-ribosyl)-ATP + H2O = 1-(5-phospho-beta-D-ribosyl)-5'-AMP + diphosphate + H(+) [RHEA:22828]
Step 4 of 9: 1-(5-phosphoribosyl)-5-[(5-phosphoribosylamino)methylideneamino]imidazole-4-carboxamide isomerase (EC 5.3.1.16). Genes: hisA (DJ533_17710, A0A2S2FH35)
  1-(5-phospho-beta-D-ribosyl)-5-[(5-phospho-beta-D-ribosylamino)methylideneamino]imidazole-4-carboxamide = 5-[(5-phospho-1-deoxy-D-ribulos-1-ylimino)methylamino]-1-(5-phospho-beta-D-ribosyl)imidazole-4-carboxamide [RHEA:15469]
Step 5 of 9: imidazole glycerol-phosphate synthase (EC 4.3.2.10). Genes: hisF (DJ533_17745, A0A2S2FH76)
  5-[(5-phospho-1-deoxy-D-ribulos-1-ylimino)methylamino]-1-(5-phospho-beta-D-ribosyl)imidazole-4-carboxamide + L-glutamine = D-erythro-1-(imidazol-4-yl)glycerol 3-phosphate + 5-amino-1-(5-phospho-beta-D-ribosyl)imidazole-4-carboxamide + L-glutamate + H(+) [RHEA:24793]
Step 5 of 9: imidazole glycerol-phosphate synthase (EC 4.3.2.10); glutaminase (EC 3.5.1.2). Genes: hisH (DJ533_17695, A0A2S2FH08)
  5-[(5-phospho-1-deoxy-D-ribulos-1-ylimino)methylamino]-1-(5-phospho-beta-D-ribosyl)imidazole-4-carboxamide + L-glutamine = D-erythro-1-(imidazol-4-yl)glycerol 3-phosphate + 5-amino-1-(5-phospho-beta-D-ribosyl)imidazole-4-carboxamide + L-glutamate + H(+) [RHEA:24793]
  L-glutamine + H2O = L-glutamate + NH4(+) [RHEA:15889]
Step 6 of 9: imidazoleglycerol-phosphate dehydratase (EC 4.2.1.19). Genes: hisB (DJ533_17690, A0A2S2FH73)
  D-erythro-1-(imidazol-4-yl)glycerol 3-phosphate = 3-(imidazol-4-yl)-2-oxopropyl phosphate + H2O [RHEA:11040]
Step 7 of 9: histidinol-phosphate transaminase (EC 2.6.1.9). Genes: hisC (DJ533_06000, A0A2S2FB15)
  L-histidinol phosphate + 2-oxoglutarate = 3-(imidazol-4-yl)-2-oxopropyl phosphate + L-glutamate [RHEA:23744]
Step 9 of 9: histidinol dehydrogenase (EC 1.1.1.23). Genes: hisD (DJ533_05995, A0A2S2FB76)
  L-histidinol + 2 NAD(+) + H2O = L-histidine + 2 NADH + 3 H(+) [RHEA:20641]

Not placed at a step:
Other members. Genes: hisZ (DJ533_07660, A0A2S2FC25)

Pathway: L-histidine biosynthesis (amino-acid biosynthesis) in Acinetobacter defluvii.
